Pentose phosphate pathway in Mangrovibacillus cuniculi R1DC41

Genome GCF_015482585.1 (Bacilli); 6 of 8 orthologous groups present.

- Zwf, Glucose-6-phosphate dehydrogenase (COG0364; EC 1.1.1.49): G8O30_RS07335 (WP_239674321.1, 499 aa)
- Gnd, 6-phosphogluconate dehydrogenase (COG0362; EC 1.1.1.44): G8O30_RS07350 (WP_239674324.1, 469 aa)
- Rpe, Ribulose-5-phosphate 3-epimerase (COG0036; EC 5.1.3.1): G8O30_RS04670 (WP_239673827.1, 222 aa)
- RpiB, Ribose 5-phosphate isomerase B (COG0698; EC 5.3.1.6): G8O30_RS12500 (WP_239672389.1, 149 aa)
- TktA, Transketolase (COG0021; EC 2.2.1.1): G8O30_RS05435 (WP_239673964.1, 668 aa)
- TalB, Transaldolase (COG0176; EC 2.2.1.2): G8O30_RS12620 (WP_239672412.1, 214 aa)
Not found in this genome: Pgl (COG0363), RpiA (COG0120)
